# Coenzyme metabolism > iron-sulfur cluster assembly machinery > plastidial SUF system > transfer phase

Organism: Daucus carota
Source: MapMan bin assignment (PLAZA 5.0)

Coenzyme metabolism > iron-sulfur cluster assembly machinery > plastidial SUF system > transfer phase > scaffold protein (SUF-A) (1):
- DCAR_011459

Coenzyme metabolism > iron-sulfur cluster assembly machinery > plastidial SUF system > transfer phase > scaffold protein (NFU1/2/3) (3):
DCAR_014691 DCAR_017986 DCAR_029272

Coenzyme metabolism > iron-sulfur cluster assembly machinery > plastidial SUF system > transfer phase > assembly factor (IBA57) (1):
- DCAR_006702

Coenzyme metabolism > iron-sulfur cluster assembly machinery > plastidial SUF system > transfer phase > redox-dependent regulator (BolA4) (1):
- DCAR_020437

Coenzyme metabolism > iron-sulfur cluster assembly machinery > plastidial SUF system > transfer phase > redox-dependent regulator (BolA2) (1):
- DCAR_027258

Identifier: 7.11.1.2
Parent bin: Coenzyme metabolism > iron-sulfur cluster assembly machinery > plastidial SUF system
Child terms with annotated genes: Coenzyme metabolism > iron-sulfur cluster assembly machinery > plastidial SUF system > transfer phase > scaffold protein (SUF-A) (1); Coenzyme metabolism > iron-sulfur cluster assembly machinery > plastidial SUF system > transfer phase > scaffold protein (NFU1/2/3) (3); Coenzyme metabolism > iron-sulfur cluster assembly machinery > plastidial SUF system > transfer phase > assembly factor (IBA57) (1); Coenzyme metabolism > iron-sulfur cluster assembly machinery > plastidial SUF system > transfer phase > redox-dependent regulator (BolA4) (1); Coenzyme metabolism > iron-sulfur cluster assembly machinery > plastidial SUF system > transfer phase > redox-dependent regulator (BolA2) (1)
